MapMan bin: Enzyme classification > EC_5 isomerases > EC_5.2 cis-trans-isomerase
Species: Triticum dicoccoides
Database: MapMan bin assignment (PLAZA 5.0)
Identifier: 50.5.2
Parent bin: Enzyme classification > EC_5 isomerases

Genes assigned to this bin (11):
- TRIDC7AG065560
- TRIDC3AG007570
- LOC119329219 (peptidyl-prolyl cis-trans isomerase CYP28, chloroplastic-like)
- LOC119286008 (peptidyl-prolyl cis-trans isomerase CYP23-like)
- LOC119295757 (peptidyl-prolyl cis-trans isomerase CYP23-like)
- TRIDC3BG001140
- LOC119293805 (peptidyl-prolyl cis-trans isomerase CYP59-like)
- LOC119337447 (peptidyl-prolyl cis-trans isomerase CYP59-like)
- TRIDC3AG002330
- TRIDC7BG051070
- TRIDC2BG034730
